Organism: Miscanthus sinensis
Source: MapMan bin assignment (PLAZA 5.0)

Genes assigned to this bin (2):
- Misin05G183200
- MisinT352700

MapMan bin: RNA processing > organelle machinery > RNA modification > C-to-U RNA editing > PPR-type RNA editing factor activities > RNA editing factor (MEF7)
Identifier: 16.11.3.3.4.5
Parent bin: RNA processing > organelle machinery > RNA modification > C-to-U RNA editing > PPR-type RNA editing factor activities
